GDP-alpha-D-mannose biosynthesis in Dickeya parazeae Ech586

Class: Nucleotide-sugar biosynthesis. Proteins placed by automatic annotation (unreviewed entries).

Sub-pathway: GDP-alpha-D-mannose from alpha-D-mannose 1-phosphate (GTP route)
Step 1 of 1: mannose-1-phosphate guanylyltransferase (EC 2.7.7.13). Genes: Dd586_0652 (D2BSC6), Dd586_1250 (D2BVI0)
  alpha-D-mannose 1-phosphate + GTP + H(+) = GDP-alpha-D-mannose + diphosphate [RHEA:15229]
